MapMan bin: Amino acid metabolism > aspartate group amino acid biosynthesis > aspartate-derived amino acids > isoleucine > valine/leucine/isoleucine aminotransferase
Species: Manihot esculenta
Database: MapMan bin assignment (MapMan store resource 540)
Identifier: 4.2.2.8.6
Parent bin: Amino acid metabolism > aspartate group amino acid biosynthesis > aspartate-derived amino acids > isoleucine

Genes assigned to this bin (6):
- LOC110614665 (branched-chain-amino-acid aminotransferase 2, chloroplastic)
- LOC110628991 (branched-chain amino acid aminotransferase 2, chloroplastic)
- LOC110614661 (branched-chain-amino-acid aminotransferase 2, chloroplastic)
- LOC110605897 (branched-chain-amino-acid aminotransferase 2, chloroplastic)
- LOC110628677 (branched-chain amino acid aminotransferase 2, chloroplastic)
- LOC110606928 (branched-chain amino acid aminotransferase 2, chloroplastic)
